D-Amino acid metabolism - Desulfoferula mesophila
KEGG pathway dmp00470
Organism: Desulfoferula mesophila (Prokaryotes > Bacteria > Thermodesulfobacteriota > Desulfoferula)
Projected from a reference pathway through KEGG orthologs, so not all of it need apply to this organism.
Class: Metabolism > Metabolism of other amino acids

Reactions:
L-Alanine <=> D-Alanine (R00401, EC 5.1.1.1). Catalysed by alanine racemase: FAK_32970.
D-Alanine => D-Alanyl-D-alanine. ATP + 2 D-Alanine <=> ADP + Orthophosphate + D-Alanyl-D-alanine (R01150, EC 6.3.2.4). Catalysed by D-alanine-D-alanine ligase: ddl (FAK_00730), FAK_15130, ddl (FAK_15140), ddlA (FAK_24720), FAK_24730.
L-Aspartate <=> D-Aspartate (R00491, EC 5.1.1.13). Catalysed by aspartate racemase: FAK_27580.
D-Glutamine => D-Glutamate. D-Glutamine + H2O <=> D-Glutamate + Ammonia (R01579, EC 3.5.1.2). Catalysed by phosphoribosylformylglycinamidine synthase subunit PurQ / glutaminase: purQ (FAK_41850).
D-Glutamate => UDP-N-acetylmuramoyl-L-alanyl-D-glutamate. ATP + UDP-N-acetylmuramoyl-L-alanine + D-Glutamate <=> ADP + Orthophosphate + UDP-N-acetylmuramoyl-L-alanyl-D-glutamate (R02783, EC 6.3.2.9). Catalysed by UDP-N-acetylmuramoylalanine--D-glutamate ligase: murD (FAK_34250).
N-Acetyl-D-glutamate <=> N-Acetyl-L-glutamate (R13097, EC 5.1.1.25). Catalysed by L-Ala-D/L-Glu epimerase / N-acetyl-D-glutamate racemase: FAK_07550.
LL-2,6-Diaminoheptanedioate <=> meso-2,6-Diaminoheptanedioate (R02735, EC 5.1.1.7). Catalysed by diaminopimelate epimerase: dapF (FAK_20180).
meso-2,6-Diaminoheptanedioate => L-Lysine. meso-2,6-Diaminoheptanedioate <=> L-Lysine + CO2 (R00451, EC 4.1.1.20). Catalysed by diaminopimelate decarboxylase: lysA (FAK_20170).
